Organism: Fusarium duplospermum. Proteins placed by automatic annotation (unreviewed entries).

Sub-pathway: XMP from IMP
Step 1 of 1: IMP dehydrogenase (EC 1.1.1.205). Genes: CEP54_004902 (A0A428QFI2)
  IMP + NAD(+) + H2O = XMP + NADH + H(+) [RHEA:11708]

Pathway: XMP biosynthesis via de novo pathway (purine metabolism) in Fusarium duplospermum.
